# Terpenoid backbone biosynthesis - Anaerococcus vaginalis
KEGG pathway avg00900
Organism: Anaerococcus vaginalis (Prokaryotes > Bacteria > other Bacillota > Anaerococcus)
The steps and any description are KEGG's general ones. This genome's genes are matched to them by orthology.
Class: Metabolism > Metabolism of terpenoids and polyketides

[C10-C20 isoprenoid biosynthesis, bacteria (module M00364, complete in this genome)]
1. Dimethylallyl diphosphate + Isopentenyl diphosphate => Geranyl diphosphate. Dimethylallyl diphosphate + Isopentenyl diphosphate <=> Diphosphate + Geranyl diphosphate (R01658, EC 2.5.1.1). Catalysed by geranylgeranyl diphosphate synthase, type II: I6H45_05320.
2. Geranyl diphosphate + Isopentenyl diphosphate => trans,trans-Farnesyl diphosphate. Geranyl diphosphate + Isopentenyl diphosphate <=> Diphosphate + trans,trans-Farnesyl diphosphate (R02003, EC 2.5.1.10). Catalysed by geranylgeranyl diphosphate synthase, type II: I6H45_05320.
3. trans,trans-Farnesyl diphosphate + Isopentenyl diphosphate => Geranylgeranyl diphosphate. trans,trans-Farnesyl diphosphate + Isopentenyl diphosphate <=> Diphosphate + Geranylgeranyl diphosphate (R02061, EC 2.5.1.29). Catalysed by geranylgeranyl diphosphate synthase, type II: I6H45_05320.

[C5 isoprenoid biosynthesis, non-mevalonate pathway (module M00096, partly present)]
1. D-Glyceraldehyde 3-phosphate + Pyruvate <=> 1-Deoxy-D-xylulose 5-phosphate. Reaction R05636. No gene is listed for this step.
2. 1-Deoxy-D-xylulose 5-phosphate => 2-C-Methyl-D-erythritol 4-phosphate. Reaction R05688. No gene is listed for this step.
3. 2-C-Methyl-D-erythritol 4-phosphate => 4-(Cytidine 5'-diphospho)-2-C-methyl-D-erythritol. 2-C-Methyl-D-erythritol 4-phosphate + CTP <=> 4-(Cytidine 5'-diphospho)-2-C-methyl-D-erythritol + Diphosphate (R05633, EC 2.7.7.60). Catalysed by 2-C-methyl-D-erythritol 4-phosphate cytidylyltransferase: ispD (I6H45_00445).
4. 4-(Cytidine 5'-diphospho)-2-C-methyl-D-erythritol => 2-Phospho-4-(cytidine 5'-diphospho)-2-C-methyl-D-erythritol. 4-(Cytidine 5'-diphospho)-2-C-methyl-D-erythritol + ATP <=> 2-Phospho-4-(cytidine 5'-diphospho)-2-C-methyl-D-erythritol + ADP (R05634, EC 2.7.1.148). Catalysed by 4-diphosphocytidyl-2-C-methyl-D-erythritol kinase: ispE (I6H45_02105).
5. 2-Phospho-4-(cytidine 5'-diphospho)-2-C-methyl-D-erythritol => 2-C-Methyl-D-erythritol 2,4-cyclodiphosphate. 2-Phospho-4-(cytidine 5'-diphospho)-2-C-methyl-D-erythritol <=> 2-C-Methyl-D-erythritol 2,4-cyclodiphosphate + CMP (R05637, EC 4.6.1.12). Catalysed by 2-C-methyl-D-erythritol 2,4-cyclodiphosphate synthase: I6H45_00450.
6. 2-C-Methyl-D-erythritol 2,4-cyclodiphosphate => 1-Hydroxy-2-methyl-2-butenyl 4-diphosphate. 2-C-Methyl-D-erythritol 2,4-cyclodiphosphate + 2 Reduced ferredoxin <=> 1-Hydroxy-2-methyl-2-butenyl 4-diphosphate + H2O + 2 Oxidized ferredoxin (R08689, EC 1.17.7.1). Catalysed by (E)-4-hydroxy-3-methylbut-2-enyl-diphosphate synthase: ispG (I6H45_02630). Alternatively: 1-Hydroxy-2-methyl-2-butenyl 4-diphosphate + H2O + Oxidized flavodoxin <=> 2-C-Methyl-D-erythritol 2,4-cyclodiphosphate + Reduced flavodoxin (R10859, EC 1.17.7.3). Catalysed by (E)-4-hydroxy-3-methylbut-2-enyl-diphosphate synthase: ispG.
7. 1-Hydroxy-2-methyl-2-butenyl 4-diphosphate => Isopentenyl diphosphate. Reaction R05884. No gene is listed for this step.
8. Isopentenyl diphosphate <=> Dimethylallyl diphosphate (R01123, EC 5.3.3.2). Catalysed by isopentenyl-diphosphate Delta-isomerase: I6H45_07245.

[Further reactions]
- Acetyl-CoA <=> Acetoacetyl-CoA. 2 Acetyl-CoA <=> CoA + Acetoacetyl-CoA (R00238, EC 2.3.1.9). Catalysed by acetyl-CoA C-acetyltransferase: I6H45_05415.
- trans,trans-Farnesyl diphosphate => di-trans,poly-cis-Undecaprenyl diphosphate. trans,trans-Farnesyl diphosphate + 8 Isopentenyl diphosphate <=> di-trans,poly-cis-Undecaprenyl diphosphate + 8 Diphosphate (R06447, EC 2.5.1.31). Catalysed by undecaprenyl diphosphate synthase: I6H45_02615.

[Other genes on the map]
- I6H45_05270: bifunctional 4-hydroxy-3-methylbut-2-enyl diphosphate reductase/30S ribosomal protein S1 [K02945]

[Modules complete in this genome]
- C10-C20 isoprenoid biosynthesis, bacteria (M00364)
